Tyrosine metabolism in Acidihalobacter prosperus V6
Subsystem of EMBL GEMs Acidihalobacter prosperus V6, a genome-scale metabolic model of Acidihalobacter prosperus V6. It holds 3 reactions and 2 genes.
The model file names no subsystems; reactions are grouped by the subsystem or pathway that their identifiers have in BiGG, VMH, KEGG or MetaCyc, so a group may be only a fragment of its pathway.

reaction | equation | compartment | EC | gene rule | PMID
4C2HM6SADH: 4 carboxy 2 hydroxymuconate 6 semialdehyde dehydrogenase | H2O + NAD+ + 2-Hydroxy-5-carboxymethylmuconate-Semialdehyde -> 2 H+ + NADH + 5-Carboxymethyl-2-hydroxymuconate | cytosol | 1.2.1.60 | - | -
HHDDI: 2-hydroxyhepta-2,4-diene-1,7-dioate isomerase | 2-Hydroxyhepta-2-4-dienedioate <-> 2-Oxohept-3-ene-1,7-dioate | cytosol | - | WP_070072845.1 | -
OHEDH: 2-oxo-hept-3-ene-1,7-dioate hydratase | H2O + 2-Oxohept-3-ene-1,7-dioate -> 2,4-Dihydroxyhept-2-enedioate | cytosol | 4.2.1.- | WP_070073308.1 | -